Pentose phosphate pathway in Fodinibius roseus

Class: Carbohydrate degradation. Proteins placed by automatic annotation (unreviewed entries).

Sub-pathway: D-glyceraldehyde 3-phosphate and beta-D-fructose 6-phosphate from D-ribose 5-phosphate and D-xylulose 5-phosphate (non-oxidative stage)
Step 2 of 3: transaldolase (EC 2.2.1.2). Genes: tal (SAMN05443144_11917, A0A1M5H2Y0)
  D-sedoheptulose 7-phosphate + D-glyceraldehyde 3-phosphate = D-erythrose 4-phosphate + beta-D-fructose 6-phosphate [RHEA:17053]

Sub-pathway: D-ribulose 5-phosphate from D-glucose 6-phosphate (oxidative stage)
Step 3 of 3: phosphogluconate dehydrogenase (NADP(+)-dependent, decarboxylating) (EC 1.1.1.44). Genes: SAMN05443144_11571 (A0A1M5FLT8)
  6-phospho-D-gluconate + NADP(+) = D-ribulose 5-phosphate + CO2 + NADPH [RHEA:10116]
